Organism: Sequoiadendron giganteum
Source: MapMan bin assignment (PLAZA 5.0)

Genes assigned to this bin (1):
- SEGI_19745

MapMan bin: RNA biosynthesis > DNA-dependent RNA polymerase (Pol) complexes > Pol I-V shared regulatory components > subunit 8
Identifier: 15.1.6.6
Parent bin: RNA biosynthesis > DNA-dependent RNA polymerase (Pol) complexes > Pol I-V shared regulatory components
